Clusters of the STRING functional association network
Organism: Panicum hallii var. hallii

N-terminal C2 in EEIG1 and EHBP1 proteins, and Recognition of pollen: GQ55_9G648600, GQ55_5G211500, GQ55_5G415000, GQ55_4G103500, GQ55_3G037500
Mostly uncharacterized, incl. Nuclear-transcribed mRNA catabolic process, nonsense-mediated decay, and Terpenoid transport: GQ55_9G593900, GQ55_8G120800, GQ55_7G014700, GQ55_7G162700, GQ55_7G174100, GQ55_7G315600, GQ55_6G206000, GQ55_5G020000, GQ55_5G042700, GQ55_5G182000, GQ55_5G267500, GQ55_5G365500, GQ55_5G394000, GQ55_5G457000, GQ55_5G529800, GQ55_4G263800, GQ55_4G360700, GQ55_4G364400, GQ55_3G070200, GQ55_3G075600, GQ55_3G214900, GQ55_3G299800, GQ55_3G361300, GQ55_2G042100, GQ55_2G047400, GQ55_2G208700, GQ55_1G296900, GQ55_1G309900, GQ55_1G310200, GQ55_1G351100, GQ55_1G444300
Mostly uncharacterized, incl. Terpenoid transport, and Protein of unknown function DUF1118: GQ55_8G120800, GQ55_7G162700, GQ55_7G174100, GQ55_7G315600, GQ55_5G020000, GQ55_5G042700, GQ55_5G182000, GQ55_5G267500, GQ55_5G365500, GQ55_5G394000, GQ55_5G457000, GQ55_5G529800, GQ55_4G263800, GQ55_4G360700, GQ55_4G364400, GQ55_3G070200, GQ55_3G075600, GQ55_3G214900, GQ55_3G361300, GQ55_2G047400, GQ55_2G208700, GQ55_1G296900, GQ55_1G309900, GQ55_1G310200, GQ55_1G351100, GQ55_1G444300
Mostly uncharacterized, incl. Terpenoid transport, and Pyridoxamine-phosphate oxidase activity: GQ55_8G120800, GQ55_7G162700, GQ55_7G174100, GQ55_7G315600, GQ55_5G042700, GQ55_5G182000, GQ55_5G365500, GQ55_5G394000, GQ55_5G529800, GQ55_4G263800, GQ55_4G364400, GQ55_3G070200, GQ55_2G047400, GQ55_2G208700, GQ55_1G296900, GQ55_1G309900, GQ55_1G310200, GQ55_1G351100
Mixed, incl. 4,8,12-trimethyltrideca-1,3,7,11-tetraene synthase activity, and Multifunctional anion exchangers: GQ55_8G120800, GQ55_7G174100, GQ55_5G042700, GQ55_5G182000, GQ55_5G365500, GQ55_5G529800, GQ55_4G263800, GQ55_1G309900
Mixed, incl. B3 DNA binding domain, and Heavy metal binding protein HIPP-like: GQ55_5G394000, GQ55_4G364400, GQ55_2G047400, GQ55_2G208700, GQ55_1G310200
Mixed, incl. Protein of unknown function DUF1118, and Ribonuclease T2 activity: GQ55_5G020000, GQ55_5G267500, GQ55_5G457000, GQ55_3G214900, GQ55_3G361300
Mixed, incl. Transposition, and PsbQ-like domain superfamily: GQ55_9G593900, GQ55_7G014700, GQ55_6G206000, GQ55_3G299800, GQ55_2G042100
Mostly uncharacterized, incl. WPP domain-associated protein, and Methyl-CpG-binding domain-containing protein 13-like: GQ55_9G173800, GQ55_9G238800, GQ55_9G243100, GQ55_9G381900, GQ55_6G238900, GQ55_5G078600, GQ55_3G016600, GQ55_3G185100, GQ55_3G189500, GQ55_3G372900, GQ55_3G396700, GQ55_3G445500, GQ55_3G470600, GQ55_2G351600, GQ55_1G106100, GQ55_1G316400
Mixed, incl. WPP domain-associated protein, and Methyl-CpG-binding domain-containing protein 13-like: GQ55_9G173800, GQ55_9G238800, GQ55_3G016600, GQ55_3G185100, GQ55_3G189500, GQ55_3G470600
Uncharacterized: GQ55_5G078600, GQ55_3G372900, GQ55_3G445500, GQ55_2G351600, GQ55_1G106100
Mixed, incl. N-terminal C2 in EEIG1 and EHBP1 proteins, and Non-membrane spanning protein tyrosine kinase activity: GQ55_9G224000, GQ55_9G410800, GQ55_7G258900, GQ55_5G211200, GQ55_3G012800, GQ55_2G035000
Mostly uncharacterized, incl. MT-associated protein TORTIFOLIA1/SPIRAL2-like, and ABA/WDS induced protein: GQ55_9G001300, GQ55_9G100200, GQ55_9G099600, GQ55_9G154100, GQ55_9G194400, GQ55_9G199200, GQ55_9G213400, GQ55_9G388900, GQ55_9G388400, GQ55_9G439100, GQ55_9G489000, GQ55_9G496600, GQ55_9G524700, GQ55_9G607800, GQ55_9G606100, GQ55_9G612900, GQ55_8G012800, GQ55_8G039600, GQ55_7G093100, GQ55_7G140000, GQ55_7G248900, GQ55_7G250800, GQ55_7G257200, GQ55_7G265700, GQ55_7G282800, GQ55_7G327400, GQ55_6G168400, GQ55_6G240900, GQ55_6G265100, GQ55_5G030200, GQ55_5G043600, GQ55_5G094300, GQ55_5G137600, GQ55_5G424200, GQ55_5G428500, GQ55_4G025900, GQ55_4G286300, GQ55_3G001100, GQ55_3G012200, GQ55_3G039900, GQ55_3G196100, GQ55_3G278500, GQ55_2G101100, GQ55_2G119800, GQ55_2G153000, GQ55_2G163900, GQ55_2G183200, GQ55_2G300800, GQ55_2G306900, GQ55_2G313900, GQ55_2G352400, GQ55_2G354300, GQ55_2G380500, GQ55_2G383600, GQ55_2G395200, GQ55_2G455100, GQ55_1G027700, GQ55_1G049100, GQ55_1G299300
Mostly uncharacterized, incl. MT-associated protein TORTIFOLIA1/SPIRAL2-like, and Domain in the N-terminus of transcription elongation factor S-II (and elsewhere): GQ55_9G001300, GQ55_9G100200, GQ55_9G099600, GQ55_9G194400, GQ55_9G213400, GQ55_9G388900, GQ55_9G388400, GQ55_9G489000, GQ55_9G496600, GQ55_9G524700, GQ55_9G607800, GQ55_9G606100, GQ55_7G093100, GQ55_7G248900, GQ55_7G250800, GQ55_7G257200, GQ55_7G282800, GQ55_7G327400, GQ55_6G168400, GQ55_6G240900, GQ55_6G265100, GQ55_5G030200, GQ55_5G043600, GQ55_5G094300, GQ55_5G137600, GQ55_5G424200, GQ55_5G428500, GQ55_4G025900, GQ55_4G286300, GQ55_3G001100, GQ55_3G196100, GQ55_2G101100, GQ55_2G153000, GQ55_2G163900, GQ55_2G183200, GQ55_2G300800, GQ55_2G313900, GQ55_2G354300, GQ55_2G380500, GQ55_2G383600, GQ55_2G395200, GQ55_1G027700, GQ55_1G049100, GQ55_1G299300
Mostly uncharacterized, incl. Domain in the N-terminus of transcription elongation factor S-II (and elsewhere), and Pathogenesis-related protein Bet v 1 family: GQ55_9G001300, GQ55_9G100200, GQ55_9G099600, GQ55_9G194400, GQ55_9G388900, GQ55_9G388400, GQ55_9G489000, GQ55_9G496600, GQ55_9G524700, GQ55_9G606100, GQ55_7G248900, GQ55_7G250800, GQ55_7G257200, GQ55_7G327400, GQ55_6G168400, GQ55_6G265100, GQ55_5G030200, GQ55_5G043600, GQ55_5G094300, GQ55_5G424200, GQ55_5G428500, GQ55_4G025900, GQ55_4G286300, GQ55_3G001100, GQ55_2G101100, GQ55_2G153000, GQ55_2G163900, GQ55_2G183200, GQ55_2G300800, GQ55_2G313900, GQ55_2G383600, GQ55_2G395200, GQ55_1G049100, GQ55_1G299300
Mostly uncharacterized, incl. Domain in the N-terminus of transcription elongation factor S-II (and elsewhere), and SBP domain: GQ55_9G001300, GQ55_9G100200, GQ55_9G194400, GQ55_9G388900, GQ55_9G388400, GQ55_9G489000, GQ55_9G496600, GQ55_9G524700, GQ55_7G250800, GQ55_7G257200, GQ55_7G327400, GQ55_6G265100, GQ55_5G043600, GQ55_5G094300, GQ55_5G424200, GQ55_5G428500, GQ55_4G286300, GQ55_2G300800, GQ55_2G313900, GQ55_2G395200, GQ55_1G299300
Mixed, incl. Domain in the N-terminus of transcription elongation factor S-II (and elsewhere), and Growth-regulating factor: GQ55_9G001300, GQ55_9G100200, GQ55_9G194400, GQ55_9G388900, GQ55_9G388400, GQ55_9G489000, GQ55_9G496600, GQ55_9G524700, GQ55_7G250800, GQ55_7G327400, GQ55_5G043600, GQ55_5G424200, GQ55_5G428500, GQ55_2G313900
Mixed, incl. Domain in the N-terminus of transcription elongation factor S-II (and elsewhere), and Growth-regulating factor: GQ55_9G001300, GQ55_9G100200, GQ55_9G388900, GQ55_9G524700, GQ55_5G043600
Mixed, incl. SBP domain, and Zinc finger, Dof-type: GQ55_9G194400, GQ55_9G489000, GQ55_9G496600, GQ55_7G327400, GQ55_5G424200, GQ55_2G313900
Mixed, incl. MT-associated protein TORTIFOLIA1/SPIRAL2-like, and Domain of unknown function DUF668: GQ55_7G257200, GQ55_6G265100, GQ55_5G094300, GQ55_4G286300, GQ55_2G395200
Mixed, incl. Uncharacterised conserved protein UCP031279, and Pathogenesis-related protein Bet v 1 family: GQ55_9G099600, GQ55_4G025900, GQ55_2G101100, GQ55_2G153000, GQ55_2G383600, GQ55_1G049100
Multicellular organismal movement, and Peptidyl-threonine dephosphorylation: GQ55_7G093100, GQ55_6G240900, GQ55_5G137600, GQ55_2G354300, GQ55_2G380500
Mixed, incl. ABA/WDS induced protein, and Phosphoenolpyruvate carboxykinase: GQ55_9G154100, GQ55_9G199200, GQ55_9G439100, GQ55_9G612900, GQ55_8G012800, GQ55_8G039600, GQ55_7G140000, GQ55_7G265700, GQ55_3G012200, GQ55_3G039900, GQ55_3G278500, GQ55_2G119800, GQ55_2G306900, GQ55_2G352400, GQ55_2G455100
Mixed, incl. Calcineurin-like phosphoesterase superfamily domain, and ABA/WDS induced protein: GQ55_9G154100, GQ55_9G199200, GQ55_8G012800, GQ55_7G140000, GQ55_3G012200, GQ55_2G119800, GQ55_2G455100
Mixed, incl. GAF domain, and Protein of unknown function (DUF778): GQ55_9G047400, GQ55_9G120900, GQ55_7G206500, GQ55_5G185200, GQ55_4G279300, GQ55_4G279400, GQ55_3G117800, GQ55_3G166200, GQ55_3G188200, GQ55_2G122400, GQ55_2G386600, GQ55_1G084900, GQ55_1G246800, GQ55_1G374500, GQ55_1G435900, GQ55_1G442000
GAF domain, and Protein of unknown function (DUF778): GQ55_9G047400, GQ55_9G120900, GQ55_5G185200, GQ55_3G117800, GQ55_3G188200, GQ55_2G122400, GQ55_2G386600, GQ55_1G084900, GQ55_1G246800, GQ55_1G442000
Mixed, incl. SUZ domain, and B3 DNA binding domain: GQ55_9G473700, GQ55_8G146200, GQ55_7G114200, GQ55_7G263000, GQ55_5G083800, GQ55_3G438600
Protein of unknown function (DUF778), and Ethylene receptor: GQ55_9G047400, GQ55_5G185200, GQ55_3G117800, GQ55_3G188200, GQ55_1G442000
Mostly uncharacterized, incl. Barwin family, and Small subunit of serine palmitoyltransferase-like: GQ55_9G016100, GQ55_9G087600, GQ55_9G105400, GQ55_9G176600, GQ55_9G180900, GQ55_9G242200, GQ55_9G446000, GQ55_9G500900, GQ55_9G509500, GQ55_9G539800, GQ55_9G617000, GQ55_9G622400, GQ55_8G150900, GQ55_8G216300, GQ55_8G216500, GQ55_8G216400, GQ55_8G216700, GQ55_8G216800, GQ55_7G120500, GQ55_7G139500, GQ55_7G214200, GQ55_7G244200, GQ55_7G321100, GQ55_7G344400, GQ55_6G272300, GQ55_5G001700, GQ55_5G053700, GQ55_5G120100, GQ55_5G189800, GQ55_5G275500, GQ55_5G402300, GQ55_5G404300, GQ55_5G496700, GQ55_4G013700, GQ55_4G079500, GQ55_4G260500, GQ55_4G360500, GQ55_3G018700, GQ55_3G028000, GQ55_3G086900, GQ55_3G105600, GQ55_3G185800, GQ55_3G223700, GQ55_3G259100, GQ55_3G258200, GQ55_3G317000, GQ55_2G068500, GQ55_2G110400, GQ55_2G116900, GQ55_2G244300, GQ55_2G294500, GQ55_2G317600, GQ55_1G096500, GQ55_1G241500, GQ55_1G247200, GQ55_1G423700
Mixed, incl. Barwin family, and Protein of unknown function DUF4666: GQ55_9G016100, GQ55_9G105400, GQ55_9G176600, GQ55_9G242200, GQ55_9G446000, GQ55_9G509500, GQ55_9G539800, GQ55_9G617000, GQ55_9G622400, GQ55_8G150900, GQ55_8G216300, GQ55_8G216500, GQ55_8G216400, GQ55_8G216700, GQ55_8G216800, GQ55_7G120500, GQ55_7G214200, GQ55_7G244200, GQ55_7G321100, GQ55_7G344400, GQ55_5G001700, GQ55_5G120100, GQ55_5G189800, GQ55_5G275500, GQ55_5G404300, GQ55_5G496700, GQ55_4G079500, GQ55_4G260500, GQ55_4G360500, GQ55_3G018700, GQ55_3G028000, GQ55_3G086900, GQ55_3G105600, GQ55_3G185800, GQ55_3G259100, GQ55_3G258200, GQ55_3G317000, GQ55_2G116900, GQ55_2G244300, GQ55_2G294500, GQ55_1G241500, GQ55_1G247200
Mixed, incl. Barwin family, and Protein of unknown function DUF4666: GQ55_9G176600, GQ55_9G446000, GQ55_9G509500, GQ55_9G539800, GQ55_9G622400, GQ55_8G150900, GQ55_8G216300, GQ55_8G216500, GQ55_8G216400, GQ55_8G216700, GQ55_8G216800, GQ55_7G120500, GQ55_7G214200, GQ55_7G244200, GQ55_7G321100, GQ55_7G344400, GQ55_5G001700, GQ55_5G120100, GQ55_5G189800, GQ55_5G404300, GQ55_5G496700, GQ55_4G360500, GQ55_3G018700, GQ55_3G028000, GQ55_3G086900, GQ55_3G105600, GQ55_3G185800, GQ55_3G259100, GQ55_3G258200, GQ55_3G317000, GQ55_2G116900, GQ55_2G244300, GQ55_2G294500, GQ55_1G241500, GQ55_1G247200
Mixed, incl. Barwin family, and Protein of unknown function DUF4666: GQ55_9G539800, GQ55_9G622400, GQ55_8G150900, GQ55_8G216300, GQ55_8G216400, GQ55_8G216700, GQ55_8G216800, GQ55_7G214200, GQ55_7G244200, GQ55_7G344400, GQ55_5G120100, GQ55_5G189800, GQ55_5G404300, GQ55_5G496700, GQ55_4G360500, GQ55_3G028000, GQ55_3G105600, GQ55_3G185800, GQ55_3G259100, GQ55_2G116900, GQ55_2G244300, GQ55_2G294500, GQ55_1G241500, GQ55_1G247200
Mixed, incl. Barwin family, and Small subunit of serine palmitoyltransferase-like: GQ55_9G539800, GQ55_9G622400, GQ55_8G150900, GQ55_8G216400, GQ55_8G216700, GQ55_8G216800, GQ55_7G214200, GQ55_7G244200, GQ55_5G120100, GQ55_5G404300, GQ55_5G496700, GQ55_4G360500, GQ55_3G028000, GQ55_3G105600, GQ55_3G259100, GQ55_2G244300, GQ55_1G247200
Mixed, incl. Barwin family, and Small subunit of serine palmitoyltransferase-like: GQ55_9G539800, GQ55_8G216700, GQ55_8G216800, GQ55_7G214200, GQ55_7G244200, GQ55_5G120100, GQ55_5G404300, GQ55_5G496700, GQ55_3G028000, GQ55_3G105600, GQ55_3G259100, GQ55_2G244300
Mixed, incl. Small subunit of serine palmitoyltransferase-like, and Barwin family: GQ55_8G216800, GQ55_7G214200, GQ55_5G120100, GQ55_5G404300, GQ55_2G244300
Barwin family, and CSC1/OSCA1-like, cytosolic domain: GQ55_9G622400, GQ55_8G150900, GQ55_8G216400, GQ55_4G360500, GQ55_1G247200
Mixed, incl. Protein of unknown function DUF4666, and 25S rRNA (uridine-N(3))-methyltransferase BMT5-like: GQ55_7G344400, GQ55_5G189800, GQ55_3G185800, GQ55_2G116900, GQ55_2G294500, GQ55_1G241500
Mixed, incl. DTW domain-containing protein DTWD2/TAPT, and Etioplast membrane: GQ55_9G176600, GQ55_9G509500, GQ55_7G120500, GQ55_3G086900, GQ55_3G258200
Mixed, incl. beta-N-acetylglucosaminylglycopeptide beta-1,4-galactosyltransferase activity, and Coenzyme A catabolic process: GQ55_9G016100, GQ55_9G105400, GQ55_9G242200, GQ55_9G617000, GQ55_5G275500, GQ55_4G079500, GQ55_4G260500
Mostly uncharacterized, incl. Small subunit of serine palmitoyltransferase-like, and FCS-Like Zinc finger 8/MARD1: GQ55_9G087600, GQ55_9G180900, GQ55_9G500900, GQ55_7G139500, GQ55_6G272300, GQ55_5G053700, GQ55_5G402300, GQ55_4G013700, GQ55_3G223700, GQ55_2G068500, GQ55_2G110400, GQ55_2G317600, GQ55_1G096500, GQ55_1G423700
